IMP biosynthesis via de novo pathway in Xanthomonas populi

Class: Purine metabolism. Proteins placed by automatic annotation (unreviewed entries).

Sub-pathway: IMP from 5-formamido-1-(5-phospho-D-ribosyl)imidazole-4-carboxamide
Step 1 of 1: IMP cyclohydrolase (EC 3.5.4.10); phosphoribosylaminoimidazolecarboxamide formyltransferase (EC 2.1.2.3). Genes: purH (XpopCFBP1817_08205, A0A2S7ER90)
  IMP + H2O = 5-formamido-1-(5-phospho-D-ribosyl)imidazole-4-carboxamide [RHEA:18445]
  (6R)-10-formyltetrahydrofolate + 5-amino-1-(5-phospho-beta-D-ribosyl)imidazole-4-carboxamide = 5-formamido-1-(5-phospho-D-ribosyl)imidazole-4-carboxamide + (6S)-5,6,7,8-tetrahydrofolate [RHEA:22192]

Sub-pathway: N(1)-(5-phospho-D-ribosyl)glycinamide from 5-phospho-alpha-D-ribose 1-diphosphate
Step 1 of 2: amidophosphoribosyltransferase (EC 2.4.2.14). Genes: purF (XpopCFBP1817_10895, A0A2S7ENR3)
  5-phospho-beta-D-ribosylamine + L-glutamate + diphosphate = 5-phospho-alpha-D-ribose 1-diphosphate + L-glutamine + H2O [RHEA:14905]
Step 2 of 2: phosphoribosylamine--glycine ligase (EC 6.3.4.13). Genes: purD (XpopCFBP1817_08210, A0A2S7ERA9)
  5-phospho-beta-D-ribosylamine + glycine + ATP = N(1)-(5-phospho-beta-D-ribosyl)glycinamide + ADP + phosphate + H(+) [RHEA:17453]

Sub-pathway: N(2)-formyl-N(1)-(5-phospho-D-ribosyl)glycinamide from N(1)-(5-phospho-D-ribosyl)glycinamide (10-formyl THF route)
Step 1 of 1: phosphoribosylglycinamide formyltransferase 1 (EC 2.1.2.2). Genes: purN (XpopCFBP1817_05955, A0A2S7EV53)
  N(1)-(5-phospho-beta-D-ribosyl)glycinamide + (6R)-10-formyltetrahydrofolate = N(2)-formyl-N(1)-(5-phospho-beta-D-ribosyl)glycinamide + (6S)-5,6,7,8-tetrahydrofolate + H(+) [RHEA:15053]

Sub-pathway: N(2)-formyl-N(1)-(5-phospho-D-ribosyl)glycinamide from N(1)-(5-phospho-D-ribosyl)glycinamide (formate route)
Step 1 of 1: phosphoribosylglycinamide formyltransferase 2 (EC 6.3.1.21). Genes: purT (XpopCFBP1817_01125, A0A2S7F494)
  N(1)-(5-phospho-beta-D-ribosyl)glycinamide + formate + ATP = N(2)-formyl-N(1)-(5-phospho-beta-D-ribosyl)glycinamide + ADP + phosphate + H(+) [RHEA:24829]

Sub-pathway: 5-amino-1-(5-phospho-D-ribosyl)imidazole from N(2)-formyl-N(1)-(5-phospho-D-ribosyl)glycinamide
Step 1 of 2: phosphoribosylformylglycinamidine synthase (EC 6.3.5.3). Genes: purL (XpopCFBP1817_14320, A0A2S7ELZ3)
  N(2)-formyl-N(1)-(5-phospho-beta-D-ribosyl)glycinamide + L-glutamine + ATP + H2O = 2-formamido-N(1)-(5-O-phospho-beta-D-ribosyl)acetamidine + L-glutamate + ADP + phosphate + H(+) [RHEA:17129]
Step 2 of 2: phosphoribosylformylglycinamidine cyclo-ligase (EC 6.3.3.1). Genes: purM (XpopCFBP1817_05965, A0A2S7EV73)
  2-formamido-N(1)-(5-O-phospho-beta-D-ribosyl)acetamidine + ATP = 5-amino-1-(5-phospho-beta-D-ribosyl)imidazole + ADP + phosphate + H(+) [RHEA:23032]

Sub-pathway: 5-amino-1-(5-phospho-D-ribosyl)imidazole-4-carboxylate from 5-amino-1-(5-phospho-D-ribosyl)imidazole (N5-CAIR route)
Step 1 of 2: 5-(carboxyamino)imidazole ribonucleotide synthase (EC 6.3.4.18). Genes: purK (XpopCFBP1817_02010, A0A2S7F3G7)
  5-amino-1-(5-phospho-beta-D-ribosyl)imidazole + hydrogencarbonate + ATP = 5-carboxyamino-1-(5-phospho-D-ribosyl)imidazole + ADP + phosphate + 2 H(+) [RHEA:19317]
Step 2 of 2: 5-(carboxyamino)imidazole ribonucleotide mutase (EC 5.4.99.18). Genes: purE (XpopCFBP1817_02015, A0A2S7F3K2)
  5-carboxyamino-1-(5-phospho-D-ribosyl)imidazole + H(+) = 5-amino-1-(5-phospho-D-ribosyl)imidazole-4-carboxylate [RHEA:13193]

Sub-pathway: 5-amino-1-(5-phospho-D-ribosyl)imidazole-4-carboxamide from 5-amino-1-(5-phospho-D-ribosyl)imidazole-4-carboxylate
Step 1 of 2: phosphoribosylaminoimidazolesuccinocarboxamide synthase (EC 6.3.2.6). Genes: purC (XpopCFBP1817_10845, A0A2S7ENT4)
  5-amino-1-(5-phospho-D-ribosyl)imidazole-4-carboxylate + L-aspartate + ATP = (2S)-2-[5-amino-1-(5-phospho-beta-D-ribosyl)imidazole-4-carboxamido]succinate + ADP + phosphate + 2 H(+) [RHEA:22628]
Step 2 of 2: adenylosuccinate lyase (EC 4.3.2.2). Genes: XpopCFBP1817_03145 (A0A2S7F0X8)
  N(6)-(1,2-dicarboxyethyl)-AMP = fumarate + AMP [RHEA:16853]
  (2S)-2-[5-amino-1-(5-phospho-beta-D-ribosyl)imidazole-4-carboxamido]succinate = 5-amino-1-(5-phospho-beta-D-ribosyl)imidazole-4-carboxamide + fumarate [RHEA:23920]

Sub-pathway: formate from 10-formyl-5,6,7,8-tetrahydrofolate
Step 1 of 1: formyltetrahydrofolate deformylase (EC 3.5.1.10). Genes: purU (XpopCFBP1817_06630, A0A2S7ETP7)
  (6R)-10-formyltetrahydrofolate + H2O = (6S)-5,6,7,8-tetrahydrofolate + formate + H(+) [RHEA:19833]
